MapMan bin: Amino acid metabolism > biosynthesis > glutamate family > glutamate-derived amino acids > arginine > carbamoyl phosphate synthetase heterodimer > small subunit
Species: Chenopodium quinoa
Database: MapMan bin assignment (PLAZA 5.0)
Identifier: 4.1.1.1.2.1.2
Parent bin: Amino acid metabolism > biosynthesis > glutamate family > glutamate-derived amino acids > arginine > carbamoyl phosphate synthetase heterodimer

Genes assigned to this bin (2):
- AUR62010627
- LOC110702481 (carbamoyl-phosphate synthase small chain, chloroplastic-like)
